Ubiquinone and other terpenoid-quinone biosynthesis - Chlamydophila parapsittaci
KEGG pathway cpaa00130
Organism: Chlamydophila parapsittaci (Prokaryotes > Bacteria > Chlamydiota > Chlamydia)
Genes are placed on KEGG's reference pathway by orthology. The organism may not use every step.
Only part of this genome's gene assignments is listed here.
Class: Metabolism > Metabolism of cofactors and vitamins

Reactions:
  2-Methoxy-6-all-trans-polyprenyl-1,4-benzoquinol => 5-Methoxy-2-methyl-3-(all-trans-polyprenyl)benzene-1,4-diol. S-Adenosyl-L-methionine + 2-Methoxy-6-all-trans-polyprenyl-1,4-benzoquinol <=> S-Adenosyl-L-homocysteine + 5-Methoxy-2-methyl-3-(all-trans-polyprenyl)benzene-1,4-diol (R09737, EC 2.1.1.201). Catalysed by demethylmenaquinone methyltransferase / 2-methoxy-6-polyprenyl-1,4-benzoquinol methylase: ubiE (FI836_03895).
  Demethylmenaquinol => Menaquinol. Demethylmenaquinol + S-Adenosyl-L-methionine <=> Menaquinol + S-Adenosyl-L-homocysteine (R09736, EC 2.1.1.163). Catalysed by demethylmenaquinone methyltransferase / 2-methoxy-6-polyprenyl-1,4-benzoquinol methylase: ubiE.
  2-Polyprenyl-6-methoxy-1,4-benzoquinone + S-Adenosyl-L-methionine <=> 2-Polyprenyl-3-methyl-6-methoxy-1,4-benzoquinone + S-Adenosyl-L-homocysteine (R08774). Catalysed by demethylmenaquinone methyltransferase / 2-methoxy-6-polyprenyl-1,4-benzoquinol methylase: ubiE.
